Organism: Oryza sativa Japonica Group
Source: MapMan bin assignment (MapMan store resource 541)

Genes assigned to this bin (1):
- LOC4331348 (protein IN CHLOROPLAST ATPASE BIOGENESIS, chloroplastic)

MapMan bin: Cell division > cell cycle organisation > cell cycle control > CYCLIN regulatory protein activities > regulatory protein (CYL1)
Identifier: 13.2.1.1.10
Parent bin: Cell division > cell cycle organisation > cell cycle control > CYCLIN regulatory protein activities
